Tetrahydrofolate interconversion in Microlunatus flavus

Class: One-carbon metabolism. Proteins placed by automatic annotation (unreviewed entries).

Member: glycine hydroxymethyltransferase (EC 2.1.2.1). Genes: glyA (SAMN05421756_10111, A0A1H8YYK1)
  (6R)-5,10-methylene-5,6,7,8-tetrahydrofolate + glycine + H2O = (6S)-5,6,7,8-tetrahydrofolate + L-serine [RHEA:15481]
Member: methylenetetrahydrofolate reductase (NADH) (EC 1.5.1.54); methylenetetrahydrofolate reductase [NAD(P)H] (EC 1.5.1.20). Genes: SAMN05421756_104258 (A0A1H9HHP4)
  (6S)-5-methyl-5,6,7,8-tetrahydrofolate + NAD(+) = (6R)-5,10-methylene-5,6,7,8-tetrahydrofolate + NADH + H(+) [RHEA:19821]
Member: methenyltetrahydrofolate cyclohydrolase (EC 3.5.4.9); methylenetetrahydrofolate dehydrogenase (NADP(+)) (EC 1.5.1.5). Genes: folD (SAMN05421756_11016, A0A1H9MAC0)
  (6R)-5,10-methenyltetrahydrofolate + H2O = (6R)-10-formyltetrahydrofolate + H(+) [RHEA:23700]
  (6R)-5,10-methylene-5,6,7,8-tetrahydrofolate + NADP(+) = (6R)-5,10-methenyltetrahydrofolate + NADPH [RHEA:22812]
